Pathway: Vitamin B6 metabolism - Staphylococcus muscae
KEGG pathway smus00750
Organism: Staphylococcus muscae (Prokaryotes > Bacteria > Bacilli > Staphylococcus)
The steps and any description are KEGG's general ones. This genome's genes are matched to them by orthology.
Only part of this genome's gene assignments is listed here.
Class: Metabolism > Metabolism of cofactors and vitamins

Reactions:
  D-Ribose 5-phosphate + D-Glyceraldehyde 3-phosphate + L-Glutamine => Pyridoxal phosphate. D-Ribose 5-phosphate + D-Glyceraldehyde 3-phosphate + L-Glutamine <=> Pyridoxal phosphate + L-Glutamate + 3 H2O + Orthophosphate (R10089, EC 4.3.3.6). Catalysed by pyridoxal 5'-phosphate synthase pdxS subunit: C7J88_08030; pyridoxal 5'-phosphate synthase pdxT subunit: pdxT (C7J88_08035).
  O-Phospho-4-hydroxy-L-threonine => 4-Hydroxy-L-threonine. O-Phospho-4-hydroxy-L-threonine + H2O <=> 4-Hydroxy-L-threonine + Orthophosphate (R05086, EC 4.2.3.1). Catalysed by threonine synthase: C7J88_03155.
  Pyridoxal => Pyridoxal phosphate. ATP + Pyridoxal <=> ADP + Pyridoxal phosphate (R00174, EC 2.7.1.35). Catalysed by pyridoxine kinase: thiD (C7J88_08385).
  Pyridoxine => Pyridoxine phosphate. ATP + Pyridoxine <=> ADP + Pyridoxine phosphate (R01909, EC 2.7.1.35). Catalysed by pyridoxine kinase: thiD.
  Pyridoxamine => Pyridoxamine phosphate. ATP + Pyridoxamine <=> ADP + Pyridoxamine phosphate (R02493, EC 2.7.1.35). Catalysed by pyridoxine kinase: thiD.

Modules complete in this genome:
  Pyridoxal phosphate biosynthesis, R5P + glyceraldehyde-3P + glutamine => pyridoxal-P (M00916)
